Glycosylphosphatidylinositol (GPI)-anchor biosynthesis - Epinephelus lanceolatus (giant grouper)
KEGG pathway ely00563
Organism: Epinephelus lanceolatus (giant grouper) (Eukaryotes > Animals > Fishes > other Teleostei)
Derived from the reference map by orthology, which does not show that the pathway is active here.
Class: Metabolism > Glycan biosynthesis and metabolism

GPI-anchor biosynthesis, core oligosaccharide (module M00065, complete in this genome):
1. 1-Phosphatidyl-D-myo-inositol => (GlcNAc)1 (Ino-P)1. UDP-N-acetyl-D-glucosamine + 1-Phosphatidyl-D-myo-inositol <=> UDP + G00143 (R05916, EC 2.4.1.198). Catalysed by phosphatidylinositol N-acetylglucosaminyltransferase subunit A: piga (117247864); phosphatidylinositol N-acetylglucosaminyltransferase subunit H: pigh (117270549); phosphatidylinositol N-acetylglucosaminyltransferase subunit C: pigc (117253526); phosphatidylinositol N-acetylglucosaminyltransferase subunit Q: pigq (117268960); phosphatidylinositol N-acetylglucosaminyltransferase subunit P: pigp (117247702); dolichol phosphate-mannose biosynthesis regulatory protein: dpm2 (117269191); phosphatidylinositol N-acetylglucosaminyltransferase subunit Y: 117261712.
2. (GlcNAc)1 (Ino-P)1 => (GlcN)1 (Ino-P)1. G00143 + H2O <=> G00144 + Acetate (R05917, EC 3.5.1.89). Catalysed by N-acetylglucosaminylphosphatidylinositol deacetylase: pigl (117263815).
3. (GlcN)1 (Ino-P)1 => (GlcN)1 (Ino(acyl)-P)1. G00144 + Palmitoyl-CoA <=> G00145 + CoA (R05918, EC 2.3.-.-). Catalysed by glucosaminylphosphatidylinositol acyltransferase: pigw (117264660).
4. (GlcN)1 (Ino(acyl)-P)1 => (GlcN)1 (Ino(acyl)-P)1 (Man)1. Dolichyl phosphate D-mannose + G00145 <=> Dolichyl phosphate + G00146 (R05919, EC 2.4.1.-). Catalysed by GPI mannosyltransferase 1 subunit M: pigm (117264540); GPI mannosyltransferase 1 subunit X: pigx (117253683).
5. (GlcN)1 (Ino(acyl)-P)1 (Man)1 <=> (GlcN)1 (Ino(acyl)-P)1 (Man)2. G00146 + Dolichyl phosphate D-mannose <=> G13128 + Dolichyl phosphate (R12350, EC 2.4.1.-). Catalysed by GPI mannosyltransferase 2: pigv (117265525).
6. (GlcN)1 (Ino(acyl)-P)1 (Man)2 <=> (GlcN)1 (Ino(acyl)-P)1 (Man)2 (EtN)1 (P)1. G13128 + Phosphatidylethanolamine <=> G00148 + 1,2-Diacyl-sn-glycerol (R12351, EC 2.7.-.-). Catalysed by GPI ethanolamine phosphate transferase 1: pign (117264973).
7. (GlcN)1 (Ino(acyl)-P)1 (Man)2 (EtN)1 (P)1 => (GlcN)1 (Ino(acyl)-P)1 (Man)3 (EtN)1 (P)1. Dolichyl phosphate D-mannose + G00148 <=> Dolichyl phosphate + G00149 (R05922, EC 2.4.1.-). Catalysed by GPI mannosyltransferase 3: pigb (117246484).
8. (GlcN)1 (Ino(acyl)-P)1 (Man)3 (EtN)1 (P)1 => (GlcN)1 (Ino(acyl)-P)1 (Man)3 (EtN)2 (P)2. Phosphatidylethanolamine + G00149 <=> 1,2-Diacyl-sn-glycerol + G13044 (R08107, EC 2.7.-.-). Catalysed by GPI ethanolamine phosphate transferase 2/3 subunit F: pigf (117246976); GPI ethanolamine phosphate transferase 3 subunit O: pigo (117269323).
9. (GlcN)1 (Ino(acyl)-P)1 (Man)3 (EtN)2 (P)2 => (GlcN)1 (Ino(acyl)-P)1 (Man)3 (EtN)3 (P)3. Phosphatidylethanolamine + G13044 <=> 1,2-Diacyl-sn-glycerol + G13152 (R12702, EC 2.7.-.-). Catalysed by GPI ethanolamine phosphate transferase 2/3 subunit F: pigf; ethanolamine phosphate transferase 2 subunit G: pigg (117261390).

GPI-anchor remodeling (module M00983, complete in this genome):
1. C22970 => C22971. C22970 + H2O <=> C22971 + Hexadecanoic acid (R13398, EC 3.-.-.-). Catalysed by GPI inositol-deacylase: pgap1 (117251367).
2. C22971 => C22963. C22971 + H2O <=> C22963 + Ethanolamine phosphate (R13399, EC 3.1.-.-). Catalysed by ethanolamine phosphate phosphodiesterase: mppe1 (117272418).
3. C22963 => C22964. C22963 + H2O <=> C22964 + Unsaturated fatty acid (R13394, EC 3.1.1.-). Catalysed by post-GPI attachment to proteins factor 3: pgap3 (117246645).
4. C22964 => C22965. C22964 + Stearoyl-CoA <=> C22965 + CoA (R13396, EC 2.3.1.-). Catalysed by post-GPI attachment to proteins factor 2: 117260139, pgap2 (117265245).

Further reactions:
  (GlcN)1 (Ino(acyl)-P)1 (Man)4 (EtN)1 (P)1 + Phosphatidylethanolamine => (GlcN)1 (Ino(acyl)-P)1 (Man)4 (EtN)2 (P)2. Phosphatidylethanolamine + G00140 <=> 1,2-Diacyl-sn-glycerol + G00141 (R05923, EC 2.7.-.-). Catalysed by GPI ethanolamine phosphate transferase 2/3 subunit F: pigf; GPI ethanolamine phosphate transferase 3 subunit O: pigo.
  (GlcN)1 (Ino(acyl)-P)1 (Man)4 (EtN)2 (P)2 + Phosphatidylethanolamine => (GlcN)1 (Ino(acyl)-P)1 (Man)4 (EtN)3 (P)3. Phosphatidylethanolamine + G00141 <=> 1,2-Diacyl-sn-glycerol + G00151 (R05924, EC 2.7.-.-). Catalysed by GPI ethanolamine phosphate transferase 2/3 subunit F: pigf; ethanolamine phosphate transferase 2 subunit G: pigg.
  C22972 => Hexadecanoic acid + C22966. C22972 + H2O <=> C22966 + Hexadecanoic acid (R12687, EC 3.-.-.-). Catalysed by GPI inositol-deacylase: pgap1.
  C22966 => C22967. C22966 + H2O <=> C22967 + Unsaturated fatty acid (R13395, EC 3.1.1.-). Catalysed by post-GPI attachment to proteins factor 3: pgap3.
  (GlcN)1 (Man)3 (EtN)2 (P)2 (protein)1 (Ino-P)1 => (GalNAc)1 (GlcN)1 (Man)3 (EtN)2 (P)2 (protein)1 (Ino-P)1. UDP-N-acetyl-D-galactosamine + G13046 <=> UDP + G13350 (R13390). Catalysed by post-GPI attachment to proteins factor 4: pgap4 (117255660).
  (GalNAc)1 (GlcN)1 (Man)3 (EtN)2 (P)2 (protein)1 (Ino-P)1 => (Gal)1 (GalNAc)1 (GlcN)1 (Man)3 (EtN)2 (P)2 (protein)1 (Ino-P)1. UDP-D-galactose + G13350 <=> UDP + G13351 (R13391, EC 2.4.1.62). Catalysed by ganglioside galactosyltransferase: b3galt4 (117257944).

Other genes on the map:
  gpaa1 (117271814): GPI-anchor transamidase subunit GAA1 [K05289]
  pigk (117272510): GPI-anchor transamidase subunit K [K05290]
  pigs (117264463): GPI-anchor transamidase subunit S [K05291]
  pigt (117258985): GPI-anchor transamidase subunit T [K05292]
  pigu (117257473): GPI-anchor transamidase subunit U [K05293]

Modules complete in this genome:
  GPI-anchor biosynthesis, core oligosaccharide (M00065)
  GPI-anchor remodeling (M00983)
